Galactose metabolism in Nannizzia gypsea CBS 118893

Class: Carbohydrate metabolism. Proteins placed by automatic annotation (unreviewed entries).

Member: UDP-glucose--hexose-1-phosphate uridylyltransferase (EC 2.7.7.12). Genes: MGYG_02926 (E4UPU6)
  alpha-D-galactose 1-phosphate + UDP-alpha-D-glucose = alpha-D-glucose 1-phosphate + UDP-alpha-D-galactose [RHEA:13989]
Member: UDP-glucose 4-epimerase (EC 5.1.3.2). Genes: MGYG_03176 (E4URA8)
  UDP-alpha-D-glucose = UDP-alpha-D-galactose [RHEA:22168]
